Malonyl-CoA biosynthesis in Sphingomonas endophytica

Class: Lipid metabolism. Proteins placed by automatic annotation (unreviewed entries).

Sub-pathway: malonyl-CoA from acetyl-CoA
Step 1 of 1: biotin carboxylase (EC 6.3.4.14). Genes: NS334_14115 (A0A147HXE5)
  N(6)-biotinyl-L-lysyl-[protein] + hydrogencarbonate + ATP = N(6)-carboxybiotinyl-L-lysyl-[protein] + ADP + phosphate + H(+) [RHEA:13501]
Step 1 of 1: acetyl-CoA carboxytransferase (EC 2.1.3.15). Genes: accA (NS334_10315, A0A147I1T4), accD (NS334_00540, A0A147IAA6)
  N(6)-carboxybiotinyl-L-lysyl-[protein] + acetyl-CoA = N(6)-biotinyl-L-lysyl-[protein] + malonyl-CoA [RHEA:54728]
